5-phospho-alpha-D-ribose 1-diphosphate biosynthesis in Pseudomonas savastanoi pv. phaseolicola 1448A

Class: Metabolic intermediate biosynthesis. Proteins placed by automatic annotation (unreviewed entries).

Sub-pathway: 5-phospho-alpha-D-ribose 1-diphosphate from D-ribose 5-phosphate (route I)
Step 1 of 1: ribose-phosphate diphosphokinase (EC 2.7.6.1). Genes: prsA (PSPPH_0991, Q48MV9)
  D-ribose 5-phosphate + ATP = 5-phospho-alpha-D-ribose 1-diphosphate + AMP + H(+) [RHEA:15609]

Sub-pathway: 5-phospho-alpha-D-ribose 1-diphosphate from D-ribose 5-phosphate (route II)
Step 3 of 3: ribose 1,5-bisphosphate phosphokinase (EC 2.7.4.23). Genes: phnN (PSPPH_2929, Q48HM3)
  alpha-D-ribose 1,5-bisphosphate + ATP = 5-phospho-alpha-D-ribose 1-diphosphate + ADP [RHEA:20109]
